# RNA processing > pre-mRNA splicing > U2-type-intron-specific major spliceosome > U1 small nuclear ribonucleoprotein particle (snRNP) > accessory protein activities

Organism: Amborella trichopoda
Source: MapMan bin assignment (PLAZA 5.0)

RNA processing > pre-mRNA splicing > U2-type-intron-specific major spliceosome > U1 small nuclear ribonucleoprotein particle (snRNP) > accessory protein activities > pre-mRNA splicing factor (RBM25) (1):
- ATR0691G293

RNA processing > pre-mRNA splicing > U2-type-intron-specific major spliceosome > U1 small nuclear ribonucleoprotein particle (snRNP) > accessory protein activities > pre-mRNA-processing protein (LUC7) (2):
ATR0317G033, ATR0743G001

RNA processing > pre-mRNA splicing > U2-type-intron-specific major spliceosome > U1 small nuclear ribonucleoprotein particle (snRNP) > accessory protein activities > pre-mRNA-processing protein (PRP39) (2):
ATR0130G010 ATR0787G201

RNA processing > pre-mRNA splicing > U2-type-intron-specific major spliceosome > U1 small nuclear ribonucleoprotein particle (snRNP) > accessory protein activities > pre-mRNA-processing protein (PRP40A/B) (1):
ATR0564G474

RNA processing > pre-mRNA splicing > U2-type-intron-specific major spliceosome > U1 small nuclear ribonucleoprotein particle (snRNP) > accessory protein activities > pre-mRNA-processing protein (PRP40C) (2):
ATR0618G038, ATR0618G367

Identifier: 16.2.1.1.5
Parent bin: RNA processing > pre-mRNA splicing > U2-type-intron-specific major spliceosome > U1 small nuclear ribonucleoprotein particle (snRNP)
Child terms with annotated genes: RNA processing > pre-mRNA splicing > U2-type-intron-specific major spliceosome > U1 small nuclear ribonucleoprotein particle (snRNP) > accessory protein activities > pre-mRNA splicing factor (RBM25) (1); RNA processing > pre-mRNA splicing > U2-type-intron-specific major spliceosome > U1 small nuclear ribonucleoprotein particle (snRNP) > accessory protein activities > pre-mRNA-processing protein (LUC7) (2); RNA processing > pre-mRNA splicing > U2-type-intron-specific major spliceosome > U1 small nuclear ribonucleoprotein particle (snRNP) > accessory protein activities > pre-mRNA-processing protein (PRP39) (2); RNA processing > pre-mRNA splicing > U2-type-intron-specific major spliceosome > U1 small nuclear ribonucleoprotein particle (snRNP) > accessory protein activities > pre-mRNA-processing protein (PRP40A/B) (1); RNA processing > pre-mRNA splicing > U2-type-intron-specific major spliceosome > U1 small nuclear ribonucleoprotein particle (snRNP) > accessory protein activities > pre-mRNA-processing protein (PRP40C) (2)
